Glutamate metabolism in Altererythrobacter atlanticus 26DY36
Subsystem of EMBL GEMs Altererythrobacter atlanticus 26DY36, a genome-scale metabolic model of Altererythrobacter atlanticus 26DY36. It holds 4 reactions and 5 genes.
The model file names no subsystems; reactions are grouped by the subsystem or pathway that their identifiers have in BiGG, VMH, KEGG or MetaCyc, so a group may be only a fragment of its pathway.

reaction | equation | compartment | EC | gene rule | PMID
Glutamine synthetase | ATP + L-Glutamate + Ammonium → ADP + L-Glutamine + H+ + Phosphate | cytosol | 6.3.1.2 | WP_046903237.1 | -
Glutamate synthase (NADPH) | 2-Oxoglutarate + L-Glutamine + H+ + NADPH → 2 L-Glutamate + NADP+ | cytosol | 1.4.1.13 | WP_046903773.1 and WP_046903774.1 | -
Glutamate dehydrogenase  NAD | L-Glutamate + H2O + NAD+ → 2-Oxoglutarate + H+ + NADH + Ammonium | cytosol | 1.4.1.4 | WP_046903798.1 | -
Glutamate dehydrogenase (NADP) | L-Glutamate + H2O + NADP+ ⇌ 2-Oxoglutarate + H+ + NADPH + Ammonium | cytosol | 1.4.1.4 | WP_046905305.1 | -